Riboflavin biosynthesis in Venturia effusa

Class: Cofactor biosynthesis. Proteins placed by automatic annotation (unreviewed entries).

Sub-pathway: 2-hydroxy-3-oxobutyl phosphate from D-ribulose 5-phosphate
Step 1 of 1: 3,4-dihydroxy-2-butanone-4-phosphate synthase (EC 4.1.99.12). Genes: RIB3 (FKW77_005471, A0A517LH72)
  D-ribulose 5-phosphate = (2S)-2-hydroxy-3-oxobutyl phosphate + formate + H(+) [RHEA:18457]

Sub-pathway: riboflavin from 2-hydroxy-3-oxobutyl phosphate and 5-amino-6-(D-ribitylamino)uracil
Step 1 of 2: 6,7-dimethyl-8-ribityllumazine synthase (EC 2.5.1.78). Genes: FKW77_003974 (A0A517LAT2)
  (2S)-2-hydroxy-3-oxobutyl phosphate + 5-amino-6-(D-ribitylamino)uracil = 6,7-dimethyl-8-(1-D-ribityl)lumazine + phosphate + 2 H2O + H(+) [RHEA:26152]
